Organism: Marchantia polymorpha
Source: MapMan bin assignment (PLAZA 5.0)

Genes assigned to this bin (1):
- Mapoly0043s0045

MapMan bin: Protein modification > targeting peptide maturation > endomembrane system > SPC endoplasmic signal peptidase complex > component SPCs2
Identifier: 18.11.1.1.3
Parent bin: Protein modification > targeting peptide maturation > endomembrane system > SPC endoplasmic signal peptidase complex
